A KEGG organism pathway
Organism: Vibrio pomeroyi YSX02
The steps and any description are KEGG's general ones. This genome's genes are matched to them by orthology.
Only part of this genome's gene assignments is listed here.

[Reactions]
  1D-myo-Inositol 3-phosphate => myo-Inositol. 1D-myo-Inositol 3-phosphate + H2O <=> myo-Inositol + Orthophosphate (R01187, EC 3.1.3.25). Catalysed by myo-inositol-1(or 4)-monophosphatase: suhB (L0992_02995).
  Inositol 1-phosphate => myo-Inositol. Inositol 1-phosphate + H2O <=> myo-Inositol + Orthophosphate (R01185, EC 3.1.3.25). Catalysed by myo-inositol-1(or 4)-monophosphatase: suhB.
  Glycerone phosphate => D-Glyceraldehyde 3-phosphate. D-Glyceraldehyde 3-phosphate <=> Glycerone phosphate (R01015, EC 5.3.1.1). Catalysed by triosephosphate isomerase (TIM): tpiA (L0992_14865).
  myo-Inositol 4-phosphate => myo-Inositol. myo-Inositol 4-phosphate + H2O <=> myo-Inositol + Orthophosphate (R01186, EC 3.1.3.25). Catalysed by myo-inositol-1(or 4)-monophosphatase: suhB.

Name of this pathway: Inositol phosphate metabolism - Vibrio pomeroyi YSX02
KEGG pathway vpx00562
Class: Metabolism > Carbohydrate metabolism
